# RNA processing > mRNA silencing > transacting siRNA pathway > DRB4-DRB7.1 dsRNA-binding regulator complex

Organism: Triticum turgidum
Source: MapMan bin assignment (PLAZA 5.0)

RNA processing > mRNA silencing > transacting siRNA pathway > DRB4-DRB7.1 dsRNA-binding regulator complex > component DRB7 (2):
TRITD2Av1G218730, TRITD2Bv1G181920

Identifier: 16.9.1.4
Parent bin: RNA processing > mRNA silencing > transacting siRNA pathway
Child terms with annotated genes: RNA processing > mRNA silencing > transacting siRNA pathway > DRB4-DRB7.1 dsRNA-binding regulator complex > component DRB7 (2)
